Selenocysteinyl-tRNA(Sec) biosynthesis in Desulfobotulus mexicanus

Class: Aminoacyl-tRNA biosynthesis. Proteins placed by automatic annotation (unreviewed entries).

Sub-pathway: L-seryl-tRNA(Sec) from L-serine and tRNA(Sec)
Step 1 of 1: serine--tRNA ligase (EC 6.1.1.11). Genes: serS (FIM25_00835, A0A5Q4VGR1)
  tRNA(Ser) + L-serine + ATP = L-seryl-tRNA(Ser) + AMP + diphosphate + H(+) [RHEA:12292]
  tRNA(Sec) + L-serine + ATP = L-seryl-tRNA(Sec) + AMP + diphosphate + H(+) [RHEA:42580]

Sub-pathway: selenocysteinyl-tRNA(Sec) from L-seryl-tRNA(Sec) (bacterial route)
Step 1 of 1: L-seryl-tRNA(Sec) selenium transferase (EC 2.9.1.1). Genes: selA (FIM25_01070, A0A5Q4VJP6)
  L-seryl-tRNA(Sec) + selenophosphate + H(+) = L-selenocysteinyl-tRNA(Sec) + phosphate [RHEA:22728]
